EMBL GEMs Jiangella alkaliphila DSM 45079: Vitamins and Cofactor Biosynthesis
Organism: Jiangella alkaliphila DSM 45079
6 reactions and 4 genes.
The model file names no subsystems; reactions are grouped by the subsystem or pathway that their identifiers have in BiGG, VMH, KEGG or MetaCyc, so a group may be only a fragment of its pathway.

1. Acyl Carrier Protein Synthase (ACPS), EC 3.6.1.-
   Coenzyme A + H2O → 2 H+ + Pantetheine 4'-phosphate + Adenosine 3',5'-bisphosphate  (cytosol)
   Genes: WP_046766479.1

2. Hydroxymethylpyrimidine kinase (CTP) (HMPK2)
   4-Amino-5-hydroxymethyl-2-methylpyrimidine + CTP → 4-Amino-2-methyl-5-phosphomethylpyrimidine + CDP + H+  (cytosol)
   Genes: WP_046771710.1

3. Hydroxymethylpyrimidine kinase (UTP) (HMPK3)
   4-Amino-5-hydroxymethyl-2-methylpyrimidine + UTP → 4-Amino-2-methyl-5-phosphomethylpyrimidine + H+ + UDP  (cytosol)
   Genes: WP_046771710.1

4. Hydroxymethylpyrimidine kinase (GTP) (HMPK4)
   4-Amino-5-hydroxymethyl-2-methylpyrimidine + GTP → 4-Amino-2-methyl-5-phosphomethylpyrimidine + GDP + H+  (cytosol)
   Genes: WP_046771710.1

5. 2C-methyl-D-erythritol 2,4 cyclodiphosphate dehydratase (MECDPDH4)
   2-C-methyl-D-erythritol 2,4-cyclodiphosphate + H+ + Ferredoxin (reduced form 4:2) → 1-hydroxy-2-methyl-2-(E)-butenyl 4-diphosphate + H2O + Ferredoxin (oxidized form 4:2)  (cytosol)
   Genes: WP_046767576.1

6. Phosphopantothenate-cysteine ligase (PPNCL), EC 6.3.2.5
   D-4'-Phosphopantothenate + CTP + L-Cysteine → N-((R)-4-Phosphopantothenoyl)-L-cysteine + CDP + H+ + Phosphate  (cytosol)
   Genes: WP_046771783.1

Genes: WP_046766479.1, WP_046771710.1, WP_046767576.1, WP_046771783.1